Nucleotide excision repair - Candidatus Rhabdochlamydia porcellionis
KEGG pathway rpor03420
Organism: Candidatus Rhabdochlamydia porcellionis (Prokaryotes > Bacteria > Chlamydiota > Rhabdochlamydia)
The steps and any description are KEGG's general ones. This genome's genes are matched to them by orthology.
Only part of this genome's gene assignments is listed here.
Class: Genetic Information Processing > Replication and repair

Nucleotide excision repair (NER) is a mechanism to recognize and repair bulky DNA damage caused by compounds, environmental carcinogens, and exposure to UV-light. In humans hereditary defects in the NER pathway are linked to at least three diseases: xeroderma pigmentosum (XP), Cockayne syndrome (CS), and trichothiodystrophy (TTD). The repair of damaged DNA involves at least 30 polypeptides within two different sub-pathways of NER known as transcription-coupled repair (TCR-NER) and global genome repair (GGR-NER). TCR refers to the expedited repair of lesions located in the actively transcribed strand of genes by RNA polymerase II (RNAP II). In GGR-NER the first step of damage recognition involves XPC-hHR23B complex together with XPE complex (in prokaryotes, uvrAB complex). The following steps of GGR-NER and TCR-NER are similar.

## Genes
  RHAB15C_0000877: DNA ligase [K01972; EC 6.5.1.2]
  RHAB15C_0000112: DNA polymerase I [K02335; EC 2.7.7.7]
  RHAB15C_0000995: ATP-dependent DNA helicase PcrA [K03657; EC 5.6.2.4]
  RHAB15C_0001301: ATP-dependent DNA helicase PcrA [K03657; EC 5.6.2.4]
  RHAB15C_0001312: UvrABC system protein B [K03702]
  RHAB15C_0001101: Transcription-repair-coupling factor [K03723; EC 5.6.2.4]
